A KEGG organism pathway
Organism: Tuwongella immobilis (Prokaryotes > Bacteria > Planctomycetota > Tuwongella)
Derived from the reference map by orthology, which does not show that the pathway is active here.
Only part of this genome's gene assignments is listed here.

Reactions:
- L-Glutamate => N-Acetyl-L-glutamate. Acetyl-CoA + L-Glutamate <=> CoA + N-Acetyl-L-glutamate (R00259, EC 2.3.1.1). Catalysed by amino-acid N-acetyltransferase: GMBLW1_28660.
- N-Acetyl-L-glutamate 5-semialdehyde => N-Acetylornithine. N-Acetylornithine + 2-Oxoglutarate <=> N-Acetyl-L-glutamate 5-semialdehyde + L-Glutamate (R02283, EC 2.6.1.11). Catalysed by acetylornithine/N-succinyldiaminopimelate aminotransferase: GMBLW1_38330.
- Ammonia => L-Glutamine. ATP + L-Glutamate + Ammonia <=> ADP + Orthophosphate + L-Glutamine (R00253, EC 6.3.1.2). Catalysed by glutamine synthetase: GMBLW1_03090, GMBLW1_03100.
- L-Arginine => CO2 + Ammonia. L-Arginine + 2 H2O <=> L-Ornithine + CO2 + 2 Ammonia (R13308, EC 3.5.3.27). Catalysed by arginine dihydrolase: GMBLW1_32500.
- L-Glutamate <=> Ammonia. L-Glutamate + NAD+ + H2O <=> 2-Oxoglutarate + Ammonia + NADH + H+ (R00243, EC 1.4.1.3). Catalysed by glutamate dehydrogenase (NAD(P)+): GMBLW1_47420.
- L-Glutamate <=> Ammonia. L-Glutamate + NADP+ + H2O <=> 2-Oxoglutarate + Ammonia + NADPH + H+ (R00248, EC 1.4.1.3). Catalysed by glutamate dehydrogenase (NAD(P)+): GMBLW1_47420.

This pathway is Arginine biosynthesis - Tuwongella immobilis.
KEGG pathway tim00220
Class: Metabolism > Amino acid metabolism

Modules complete in this genome:
- Ornithine biosynthesis, glutamate => ornithine (M00028)
- Ornithine-ammonia cycle (M00978)
